Inositol phosphate metabolism - Parabacteroides faecis
KEGG pathway pfai00562
Organism: Parabacteroides faecis (Prokaryotes > Bacteria > Bacteroidota > Parabacteroides)
Genes are placed on KEGG's reference pathway by orthology. The organism may not use every step.
Class: Metabolism > Carbohydrate metabolism

[Reactions]
1D-myo-Inositol 3-phosphate => myo-Inositol. 1D-myo-Inositol 3-phosphate + H2O <=> myo-Inositol + Orthophosphate (R01187, EC 3.1.3.25). Catalysed by myo-inositol-1(or 4)-monophosphatase: NXY11_24580.
Inositol 1-phosphate => myo-Inositol. Inositol 1-phosphate + H2O <=> myo-Inositol + Orthophosphate (R01185, EC 3.1.3.25). Catalysed by myo-inositol-1(or 4)-monophosphatase: NXY11_24580.
myo-Inositol <=> 2,4,6/3,5-Pentahydroxycyclohexanone. myo-Inositol + NAD+ <=> 2,4,6/3,5-Pentahydroxycyclohexanone + NADH + H+ (R01183, EC 1.1.1.18). Catalysed by myo-inositol 2-dehydrogenase / D-chiro-inositol 1-dehydrogenase: NXY11_03980.
2,4,6/3,5-Pentahydroxycyclohexanone <=> 3D-3,5/4-Trihydroxycyclohexane-1,2-dione. 2,4,6/3,5-Pentahydroxycyclohexanone <=> 3D-3,5/4-Trihydroxycyclohexane-1,2-dione + H2O (R02782, EC 4.2.1.44). Catalysed by inosose dehydratase: NXY11_15850.
Glycerone phosphate => D-Glyceraldehyde 3-phosphate. D-Glyceraldehyde 3-phosphate <=> Glycerone phosphate (R01015, EC 5.3.1.1). Catalysed by triosephosphate isomerase (TIM): tpiA (NXY11_18865).
myo-Inositol 4-phosphate => myo-Inositol. myo-Inositol 4-phosphate + H2O <=> myo-Inositol + Orthophosphate (R01186, EC 3.1.3.25). Catalysed by myo-inositol-1(or 4)-monophosphatase: NXY11_24580.
D-Glucose 6-phosphate <=> 1D-myo-Inositol 3-phosphate (R07324, EC 5.5.1.4). Catalysed by myo-inositol-1-phosphate synthase: NXY11_11680.
1D-chiro-Inositol <=> 1-Keto-D-chiro-inositol. 1D-chiro-Inositol + NAD+ <=> 1-Keto-D-chiro-inositol + NADH + H+ (R09951, EC 1.1.1.369). Catalysed by myo-inositol 2-dehydrogenase / D-chiro-inositol 1-dehydrogenase: NXY11_03980.
scyllo-Inositol <=> 2,4,6/3,5-Pentahydroxycyclohexanone. scyllo-Inositol + NADP+ <=> 2,4,6/3,5-Pentahydroxycyclohexanone + NADPH + H+ (R09954, EC 1.1.1.-). Catalysed by scyllo-inositol 2-dehydrogenase (NADP+): NXY11_13585.
